# WALNUT_00010124 targets

Organism: Juglans regia
Source: PlantRegMap
Method: promoter scan with the factor's binding motif, no further support

Genes with the motif in their promoter (346):
WALNUT_00000001 WALNUT_00000059 WALNUT_00000182 WALNUT_00000185 WALNUT_00000349 WALNUT_00000458 WALNUT_00000465 WALNUT_00000604 WALNUT_00000705 WALNUT_00000869 WALNUT_00000889 WALNUT_00001021 WALNUT_00001168 WALNUT_00001191 WALNUT_00001281 WALNUT_00001288 WALNUT_00001386 WALNUT_00001453 WALNUT_00001642 WALNUT_00001890 WALNUT_00001923 WALNUT_00001925 WALNUT_00002023 WALNUT_00002134 WALNUT_00002200
WALNUT_00002212 WALNUT_00002247 WALNUT_00002600 WALNUT_00002632 WALNUT_00002642 WALNUT_00002643 WALNUT_00002974 WALNUT_00003232 WALNUT_00003269 WALNUT_00003270 WALNUT_00003287 WALNUT_00003305 WALNUT_00003346 WALNUT_00003356 WALNUT_00003485 WALNUT_00003524 WALNUT_00003690 WALNUT_00003928 WALNUT_00004053 WALNUT_00004105 WALNUT_00004249 WALNUT_00004303 WALNUT_00004345 WALNUT_00004499 WALNUT_00004663
WALNUT_00004794 WALNUT_00004815 WALNUT_00004987 WALNUT_00005045 WALNUT_00005201 WALNUT_00005350 WALNUT_00005360 WALNUT_00005364 WALNUT_00005376 WALNUT_00005394 WALNUT_00005428 WALNUT_00005458 WALNUT_00005498 WALNUT_00005544 WALNUT_00005577 WALNUT_00005615 WALNUT_00005691 WALNUT_00005738 WALNUT_00005897 WALNUT_00005968 WALNUT_00005974 WALNUT_00005975 WALNUT_00006051 WALNUT_00006204 WALNUT_00006332
WALNUT_00006409 WALNUT_00006477 WALNUT_00006642 WALNUT_00006838 WALNUT_00006982 WALNUT_00006999 WALNUT_00007000 WALNUT_00007045 WALNUT_00007150 WALNUT_00007174 WALNUT_00007178 WALNUT_00007501 WALNUT_00007597 WALNUT_00007685 WALNUT_00007955 WALNUT_00007963 WALNUT_00008000 WALNUT_00008048 WALNUT_00008080 WALNUT_00008096 WALNUT_00008182 WALNUT_00008266 WALNUT_00008373 WALNUT_00008490 WALNUT_00008529
WALNUT_00008726 WALNUT_00008862 WALNUT_00008866 WALNUT_00008916 WALNUT_00008987 WALNUT_00009003 WALNUT_00009075 WALNUT_00009162 WALNUT_00009532 WALNUT_00009589 WALNUT_00009596 WALNUT_00009624 WALNUT_00009637 WALNUT_00009666 WALNUT_00009733 WALNUT_00009760 WALNUT_00009802 WALNUT_00009901 WALNUT_00010082 WALNUT_00010124 WALNUT_00010154 WALNUT_00010176 WALNUT_00010188 WALNUT_00010310 WALNUT_00010455
WALNUT_00010543 WALNUT_00010714 WALNUT_00010842 WALNUT_00010996 WALNUT_00011089 WALNUT_00011100 WALNUT_00011308 WALNUT_00011340 WALNUT_00011465 WALNUT_00011682 WALNUT_00011692 WALNUT_00011891 WALNUT_00011928 WALNUT_00012218 WALNUT_00012293 WALNUT_00012406 WALNUT_00012619 WALNUT_00012621 WALNUT_00012898 WALNUT_00012998 WALNUT_00013153 WALNUT_00013186 WALNUT_00013678 WALNUT_00013684 WALNUT_00013799
WALNUT_00013927 WALNUT_00014082 WALNUT_00014248 WALNUT_00014263 WALNUT_00014311 WALNUT_00014388 WALNUT_00014494 WALNUT_00014631 WALNUT_00014699 WALNUT_00014808 WALNUT_00014838 WALNUT_00015220 WALNUT_00015223 WALNUT_00015272 WALNUT_00015386 WALNUT_00015517 WALNUT_00016129 WALNUT_00016189 WALNUT_00016280 WALNUT_00016363 WALNUT_00016368 WALNUT_00016377 WALNUT_00016379 WALNUT_00016392 WALNUT_00016402
WALNUT_00016572 WALNUT_00016594 WALNUT_00016615 WALNUT_00016624 WALNUT_00016676 WALNUT_00016683 WALNUT_00016692 WALNUT_00016764 WALNUT_00016928 WALNUT_00017062 WALNUT_00017063 WALNUT_00017073 WALNUT_00017094 WALNUT_00017234 WALNUT_00017326 WALNUT_00017373 WALNUT_00017561 WALNUT_00017632 WALNUT_00017722 WALNUT_00017864 WALNUT_00017960 WALNUT_00017964 WALNUT_00018124 WALNUT_00018260 WALNUT_00018683
WALNUT_00018698 WALNUT_00018726 WALNUT_00018795 WALNUT_00018809 WALNUT_00019039 WALNUT_00019042 WALNUT_00019202 WALNUT_00019323 WALNUT_00019324 WALNUT_00019346 WALNUT_00019376 WALNUT_00019609 WALNUT_00019623 WALNUT_00019643 WALNUT_00019809 WALNUT_00019834 WALNUT_00019839 WALNUT_00019864 WALNUT_00019976 WALNUT_00019981 WALNUT_00020227 WALNUT_00020246 WALNUT_00020354 WALNUT_00020380 WALNUT_00020476
WALNUT_00020504 WALNUT_00020894 WALNUT_00020914 WALNUT_00020921 WALNUT_00020926 WALNUT_00021049 WALNUT_00021069 WALNUT_00021150 WALNUT_00021162 WALNUT_00021163 WALNUT_00021472 WALNUT_00021493 WALNUT_00021521 WALNUT_00021546 WALNUT_00021574 WALNUT_00021724 WALNUT_00021842 WALNUT_00021920 WALNUT_00022111 WALNUT_00022212 WALNUT_00022405 WALNUT_00022520 WALNUT_00022558 WALNUT_00022589 WALNUT_00022643
WALNUT_00022798 WALNUT_00022861 WALNUT_00023093 WALNUT_00023132 WALNUT_00023221 WALNUT_00023470 WALNUT_00023502 WALNUT_00023645 WALNUT_00023653 WALNUT_00023810 WALNUT_00023942 WALNUT_00024032 WALNUT_00024087 WALNUT_00024221 WALNUT_00024399 WALNUT_00024413 WALNUT_00024493 WALNUT_00024577 WALNUT_00024625 WALNUT_00024658 WALNUT_00024902 WALNUT_00024916 WALNUT_00025169 WALNUT_00025207 WALNUT_00025296
WALNUT_00025331 WALNUT_00025343 WALNUT_00025352 WALNUT_00025358 WALNUT_00025417 WALNUT_00025530 WALNUT_00025573 WALNUT_00025575 WALNUT_00025676 WALNUT_00025812 WALNUT_00026174 WALNUT_00026295 WALNUT_00026370 WALNUT_00026371 WALNUT_00026386 WALNUT_00026548 WALNUT_00026558 WALNUT_00026583 WALNUT_00026747 WALNUT_00026748 WALNUT_00026766 WALNUT_00026807 WALNUT_00026908 WALNUT_00026976 WALNUT_00027060
WALNUT_00027066 WALNUT_00027087 WALNUT_00027125 WALNUT_00027260 WALNUT_00027574 WALNUT_00027576 WALNUT_00027685 WALNUT_00027932 WALNUT_00027947 WALNUT_00027957 WALNUT_00028045 WALNUT_00028191 WALNUT_00028226 WALNUT_00028252 WALNUT_00028337 WALNUT_00028428 WALNUT_00028631 WALNUT_00028648 WALNUT_00028689 WALNUT_00028700 WALNUT_00028735 WALNUT_00028737 WALNUT_00028935 WALNUT_00029073 WALNUT_00029093
WALNUT_00029188 WALNUT_00029231 WALNUT_00029246 WALNUT_00029689 WALNUT_00029745 WALNUT_00030175 WALNUT_00030314 WALNUT_00030405 WALNUT_00030492 WALNUT_00030722 WALNUT_00030752 WALNUT_00030835 WALNUT_00031037 WALNUT_00031191 WALNUT_00031225 WALNUT_00031360 WALNUT_00031504 WALNUT_00031564 WALNUT_00031754 WALNUT_00031818 WALNUT_00032022
